Clusters of the STRING functional association network
Organism: Photobacterium damselae subsp. damselae

Oxidoreductase activity, acting on NAD(P)H, quinone or similar compound as acceptor: nqrA, nqrB, nqrC, nqrD, nqrE, nqrF
Mixed, incl. Rnf-Nqr subunit, membrane protein, and NQR2, RnfD, RnfE family: rnfA, rnfB, ARR49746.1, rnfD, rnfG, rnfE
Mixed, incl. DDE transposase sub-family, and Transposase IS200 like: ARR48482.1, ARR50659.1, CAY62_02480, ARR48663.1, ARR48664.1, ARR48781.1, ARR48931.1, ARR49316.1, CAY62_06845, ARR49319.1, ARR50704.1, CAY62_07335, ARR50705.1, CAY62_08010, ARR49523.1, CAY62_08025, ARR49539.1, ARR49896.1, ARR50740.1, CAY62_10350, ARR49925.1, ARR50857.1, ARR50858.1, ARR50950.1, ARR50951.1, ARR50976.1, ARR50977.1, ARR50978.1, ARR50979.1, ARR50980.1, ARR50981.1, ARR50982.1, ARR50983.1, ARR51107.1, ARR51188.1, ARR51282.1, ARR51662.1, ARR51663.1, ARR51300.1, ARR51301.1, ARR51302.1, CAY62_18130, ARR51377.1, CAY62_19160, ARR51515.1, ARR51612.1, ARR51613.1, ARR51614.1
Mixed, incl. DDE transposase sub-family, and Transposase IS200 like: ARR48482.1, ARR50659.1, CAY62_02480, ARR48663.1, ARR48664.1, ARR48781.1, ARR48931.1, ARR49316.1, CAY62_06845, ARR49319.1, ARR50704.1, CAY62_07335, ARR50705.1, CAY62_08010, ARR49523.1, CAY62_08025, ARR49539.1, ARR49896.1, ARR50740.1, CAY62_10350, ARR49925.1, ARR50857.1, ARR50858.1, ARR51107.1, ARR51188.1, ARR51282.1, ARR51662.1, ARR51663.1, ARR51300.1, ARR51301.1, ARR51302.1, CAY62_18130, ARR51377.1, CAY62_19160, ARR51515.1, ARR51612.1, ARR51613.1, ARR51614.1
Mixed, incl. Helix-turn-helix domain, and Transposase IS200 like: ARR48482.1, ARR50659.1, CAY62_02480, ARR48663.1, ARR48664.1, ARR48781.1, ARR48931.1, ARR49316.1, CAY62_06845, ARR49319.1, ARR50704.1, CAY62_07335, ARR50705.1, ARR49539.1, ARR49896.1, ARR50740.1, CAY62_10350, ARR49925.1, ARR50857.1, ARR50858.1, ARR51107.1, ARR51188.1, ARR51282.1, ARR51662.1, ARR51302.1, CAY62_18130, ARR51377.1, CAY62_19160, ARR51515.1, ARR51612.1, ARR51613.1, ARR51614.1
Mixed, incl. Helix-turn-helix domain, and DDE transposase sub-family: CAY62_02480, ARR48781.1, ARR48931.1, ARR49316.1, CAY62_06845, ARR49319.1, ARR50704.1, CAY62_07335, ARR50705.1, ARR49539.1, ARR49896.1, ARR50740.1, CAY62_10350, ARR49925.1, ARR50857.1, ARR50858.1, ARR51107.1, ARR51188.1, ARR51282.1, ARR51662.1, ARR51302.1, CAY62_18130, ARR51377.1, ARR51612.1, ARR51613.1, ARR51614.1
Helix-turn-helix domain, and Endonuclease: CAY62_02480, ARR48781.1, ARR48931.1, ARR50704.1, ARR49539.1, ARR49896.1, ARR50740.1, ARR50857.1, ARR50858.1, ARR51107.1, ARR51188.1, ARR51282.1, ARR51662.1, ARR51302.1, CAY62_18130, ARR51377.1, ARR51612.1, ARR51613.1, ARR51614.1
Mixed, incl. Helix-turn-helix domain, and DDE transposase sub-family: CAY62_02480, ARR48781.1, ARR48931.1, ARR50704.1, ARR49539.1, ARR49896.1, ARR50740.1, ARR51107.1, ARR51188.1, ARR51302.1, CAY62_18130, ARR51377.1
Helix-turn-helix domain, and Endonuclease: CAY62_02480, ARR50704.1, ARR49539.1, ARR51188.1, ARR51302.1, CAY62_18130
Mixed, incl. Nitroreductase family, and Bacterial extracellular solute-binding proteins, family 5 Middle: ARR50857.1, ARR50858.1, ARR51612.1, ARR51613.1, ARR51614.1
Mixed, incl. Stress response, and Cellular homeostasis: ARR48204.1, zntR, ARR48236.1, groES, ARR48239.1, rpoD, greA, grpE, dnaK, dnaJ, ARR48581.1, hscA, ARR48807.1, htpG, ARR49040.1, htpX, ARR49114.1, ARR49468.1, ARR49632.1, ARR49710.1, ARR49714.1, bpt, clpA, clpS, ARR49754.1, ARR49782.1, lon, ARR49813.1, clpP, ARR49915.1, ARR49920.1, clpB, dksA, ARR50378.1, hslV, hslU, rpoH, ARR50483.1, ARR50484.1, ARR50611.1, ARR50618.1, ARR50783.1, CAY62_15085, ARR50908.1, dnaK-2, ARR50910.1, ARR51011.1, ARR51012.1, ARR51175.1, ARR51184.1, ARR51657.1, ARR51185.1, ARR51270.1, ARR51395.1, ARR51500.1
Mixed, incl. Winged helix-turn helix, and Transposase IS200 like: ARR49316.1, CAY62_06845, ARR49319.1, CAY62_10350, ARR49925.1
Mixed, incl. Stress response, and Cell redox homeostasis: ARR48236.1, groES, ARR48239.1, grpE, dnaK, dnaJ, ARR48581.1, hscA, htpG, htpX, ARR49114.1, ARR49468.1, ARR49632.1, ARR49710.1, ARR49714.1, bpt, clpA, clpS, ARR49754.1, ARR49782.1, lon, ARR49813.1, clpP, ARR49915.1, clpB, ARR50378.1, hslV, hslU, ARR50483.1, ARR50484.1, ARR50611.1, ARR50618.1, CAY62_15085, ARR50908.1, dnaK-2, ARR50910.1, ARR51175.1, ARR51184.1, ARR51657.1, ARR51185.1, ARR51270.1, ARR51395.1, ARR51500.1
Mixed, incl. Winged helix-turn helix, and DDE transposase sub-family: CAY62_08010, ARR49523.1, CAY62_08025, ARR51663.1, ARR51300.1, ARR51301.1
Mixed, incl. Stress response, and Cell redox homeostasis: ARR48236.1, groES, ARR48239.1, grpE, dnaK, dnaJ, ARR48581.1, hscA, htpG, ARR49468.1, ARR49632.1, ARR49710.1, ARR49754.1, ARR49782.1, lon, ARR49813.1, clpP, ARR49915.1, clpB, ARR50378.1, hslV, hslU, ARR50611.1, ARR50618.1, CAY62_15085, ARR50908.1, dnaK-2, ARR50910.1, ARR51175.1, ARR51184.1, ARR51657.1, ARR51185.1, ARR51270.1, ARR51500.1
Defense response to virus: ARR50978.1, ARR50979.1, ARR50980.1, ARR50981.1, ARR50982.1, ARR50983.1
Stress response, and Cell redox homeostasis: ARR48236.1, groES, ARR48239.1, grpE, dnaK, dnaJ, ARR48581.1, hscA, htpG, ARR49468.1, ARR49632.1, ARR49710.1, ARR49754.1, lon, ARR49813.1, clpP, ARR49915.1, clpB, ARR50378.1, hslV, hslU, ARR50611.1, ARR50618.1, CAY62_15085, ARR50908.1, dnaK-2, ARR50910.1, ARR51175.1, ARR51270.1
Mixed, incl. Iron-containing alcohol dehydrogenase, and Transposase activity: ARR48487.1, CAY62_02795, ARR49164.1, ARR49648.1, ARR50953.1, ARR50954.1, ARR50955.1, CAY62_16540, ARR51073.1, ARR51074.1, ARR51248.1, ARR51436.1, ARR51518.1, ARR51519.1, ARR51520.1, ARR51521.1, ARR51522.1, ARR51523.1, CAY62_19530, ARR51584.1
Mixed, incl. Transposase activity, and DDE transposase retroviral integrase sub-family: CAY62_02795, ARR49164.1, ARR50953.1, ARR50954.1, ARR50955.1, CAY62_16540, ARR51073.1, ARR51074.1, ARR51436.1, CAY62_19530, ARR51584.1
Stress response, and Proteasome complex: groES, ARR48239.1, grpE, dnaK, dnaJ, hscA, htpG, ARR49468.1, lon, ARR49813.1, clpP, clpB, hslV, hslU, ARR50908.1, dnaK-2, ARR50910.1
Mixed, incl. DDE transposase retroviral integrase sub-family, and DNA alkylation: ARR50953.1, ARR50954.1, ARR50955.1, CAY62_16540, ARR51073.1, ARR51074.1
Mixed, incl. HNH nucleases, and Helix_turn_helix, arabinose operon control protein: ARR51518.1, ARR51519.1, ARR51520.1, ARR51522.1, ARR51523.1
Unfolded protein binding, and ATPase regulator activity: groES, ARR48239.1, grpE, dnaK, dnaJ, hscA, htpG, clpB, ARR50908.1, dnaK-2, ARR50910.1
Mixed, incl. Sel1-like repeats., and Ferritin-like domain: ARR48779.1, ARR48780.1, ARR50624.1, ARR50778.1, ARR50625.1, ARR50626.1, CAY62_17260, ARR51201.1
Protein folding chaperone, and DnaJ molecular chaperone homology domain: groES, ARR48239.1, dnaJ, hscA, htpG
Mixed, incl. Secretion, and Type VI secretion system effector, Hcp: ARR49075.1, ARR49076.1, ARR49077.1, ARR49078.1, ARR49079.1, ARR49206.1, ARR49207.1, ARR49208.1, ARR49209.1, ARR50699.1, ARR49210.1, ARR50700.1, ARR49211.1, ARR49212.1, ARR49213.1, ARR49214.1, ARR49215.1, ARR49216.1, ARR49217.1, ARR49218.1, ARR49219.1, ARR49220.1, ARR49227.1, ARR49228.1, ARR49229.1, ARR49230.1, ARR49231.1, ARR49232.1, ARR49233.1, ARR49234.1, ARR49352.1, ARR51233.1
Secretion, and Type VI secretion system effector, Hcp: ARR49075.1, ARR49076.1, ARR49077.1, ARR49078.1, ARR49079.1, ARR49206.1, ARR49207.1, ARR49208.1, ARR49209.1, ARR50699.1, ARR49210.1, ARR50700.1, ARR49211.1, ARR49212.1, ARR49213.1, ARR49214.1, ARR49215.1, ARR49216.1, ARR49217.1, ARR49218.1, ARR49219.1, ARR49220.1, ARR49227.1, ARR49228.1, ARR49352.1, ARR51233.1
Secretion, and Type VI secretion system effector, Hcp: ARR49075.1, ARR49076.1, ARR49206.1, ARR49207.1, ARR49208.1, ARR49209.1, ARR50699.1, ARR49210.1, ARR50700.1, ARR49211.1, ARR49212.1, ARR49213.1, ARR49216.1, ARR49217.1, ARR49220.1, ARR49227.1, ARR49228.1, ARR51233.1
Secretion: ARR49206.1, ARR49207.1, ARR49208.1, ARR49209.1, ARR50699.1, ARR49210.1, ARR50700.1, ARR49211.1, ARR49212.1, ARR49216.1
Anti-sigma factor antagonist activity, and Secretion: ARR49206.1, ARR49207.1, ARR49208.1, ARR49209.1, ARR49211.1
Mixed, incl. Domain of unknown function (DUF4123), and Beta-lactamase activity: ARR49229.1, ARR49230.1, ARR49231.1, ARR49232.1, ARR49233.1, ARR49234.1
Mixed, incl. Nickel cation binding, and ATPase complex: ARR48433.1, ARR48786.1, ARR48787.1, tppB, ARR49147.1, ARR49148.1, hypA, ARR49151.1, ARR49152.1, ARR49153.1, ARR49154.1, ARR49155.1, CAY62_17890, ARR51316.1, ARR51317.1, ARR51318.1, ureC, ARR51320.1, ARR51321.1, ARR51322.1, ARR51404.1, ARR51405.1, ARR51406.1, ARR51508.1, ARR51509.1, ARR51510.1, ARR51511.1, ARR51512.1, ARR51513.1, ARR51514.1
Mixed, incl. Nickel cation binding, and ATPase complex: ARR48433.1, ARR48786.1, ARR48787.1, ARR49148.1, hypA, ARR49151.1, ARR49152.1, ARR49153.1, ARR49154.1, ARR49155.1, ARR51316.1, ARR51317.1, ARR51318.1, ureC, ARR51320.1, ARR51321.1, ARR51322.1, ARR51508.1, ARR51509.1, ARR51510.1, ARR51511.1, ARR51512.1, ARR51513.1, ARR51514.1
Nickel cation binding, and ATPase complex: ARR49148.1, hypA, ARR49151.1, ARR49152.1, ARR49153.1, ARR49154.1, ARR49155.1, ARR51316.1, ARR51317.1, ARR51318.1, ureC, ARR51320.1, ARR51321.1, ARR51322.1, ARR51511.1, ARR51512.1, ARR51513.1, ARR51514.1
Mixed, incl. ATPase complex, and Ferredoxin hydrogenase activity: ARR49148.1, hypA, ARR49151.1, ARR49152.1, ARR49153.1, ARR49154.1, ARR49155.1, ARR51511.1, ARR51512.1, ARR51513.1, ARR51514.1
Mixed, incl. ATPase complex, and Extrinsic component of cytoplasmic side of plasma membrane: ARR49148.1, hypA, ARR51511.1, ARR51512.1, ARR51513.1, ARR51514.1
Ferredoxin hydrogenase activity, and Protein carbamoylation: ARR49151.1, ARR49152.1, ARR49153.1, ARR49154.1, ARR49155.1
Nickel cation binding: ARR51316.1, ARR51317.1, ARR51318.1, ureC, ARR51320.1, ARR51321.1, ARR51322.1
Mixed, incl. IrrE N-terminal-like domain, and Helix-turn-helix XRE-family like proteins: CAY62_02310, ARR48516.1, ARR48517.1, ARR48518.1, ARR48519.1, ARR48520.1, ARR48717.1, ARR48721.1, ARR48723.1, ARR49171.1, ARR49967.1, ARR49968.1, ARR50568.1, ARR50570.1, ARR50571.1, ARR50577.1, ARR50578.1
Mixed, incl. IrrE N-terminal-like domain, and Helix-turn-helix XRE-family like proteins: CAY62_02310, ARR48516.1, ARR48517.1, ARR48518.1, ARR48519.1, ARR48520.1, ARR50568.1, ARR50570.1, ARR50571.1, ARR50577.1, ARR50578.1
